Nucleotide interconversion in Parabacteroides distasonis ERR1022330
Subsystem of AGORA2 Parabacteroides distasonis ERR1022330, a genome-scale metabolic model of Parabacteroides distasonis ERR1022330, version 2.01. It holds 56 reactions and 30 genes.
Reactions are grouped by the subsystem they have in other AGORA2 strains.

reaction | equation | compartment | EC | gene rule | PMID
2,3-Cyclic UMP 3-nucleotidohydrolase | 2,3-cyclic UMP(1-) + H2O => 3-UMP(2-) + H+ | cytoplasm | 3.1.4.16 | ERR1022330.contigs.RAST.CDS.1010 or ERR1022330.contigs.RAST.CDS.188 | -
2,3-Cyclic CMP 3-nucleotidohydrolase | 2,3-Cyclic CMP + H2O => 3-cmp + H+ | cytoplasm | 3.1.4.16 | ERR1022330.contigs.RAST.CDS.1010 or ERR1022330.contigs.RAST.CDS.188 | -
2,3-Cyclic AMP 3-nucleotidohydrolase | 2,3-Cyclic AMP + H2O => 3-AMP(2-) + H+ | cytoplasm | 3.1.4.16 | ERR1022330.contigs.RAST.CDS.188 or ERR1022330.contigs.RAST.CDS.1010 | -
2,3-Cyclic GMP 3-nucleotidohydrolase | 2,3-Cyclic GMP + H2O => 3-GMP + H+ | cytoplasm | 3.1.4.16 | ERR1022330.contigs.RAST.CDS.188 or ERR1022330.contigs.RAST.CDS.1010 | -
Adenylate Kinase | AMP + ATP <=> 2 ADP | cytoplasm | 2.7.4.3 | ERR1022330.contigs.RAST.CDS.1394 | -
Adenylosuccinate Synthase | L-aspartate + GTP + IMP => N6-(1,2-Dicarboxyethyl)-AMP + GDP + 2 H+ + phosphate | cytoplasm | 6.3.4.4 | ERR1022330.contigs.RAST.CDS.1867 | -
AMP nucleosidase | AMP + H2O => Adenine + alpha-D-Ribose 5-phosphate | cytoplasm | 3.2.2.4 | ERR1022330.contigs.RAST.CDS.4170 | -
adenine deaminase | Adenine + H2O + H+ => Hypoxanthine + Ammonium | cytoplasm | 3.5.4.2 | ERR1022330.contigs.RAST.CDS.3917 | -
Purine-Nucleoside Phosphorylase (Adenosine) | Adenosine + phosphate <=> Adenine + alpha-D-Ribose 1-phosphate | cytoplasm | 2.4.2.1 | ERR1022330.contigs.RAST.CDS.3177 or ERR1022330.contigs.RAST.CDS.4205 | -
Purine-Nucleoside Phosphorylase (Xanthosine) | phosphate + xanthosine <=> alpha-D-Ribose 1-phosphate + Xanthine | cytoplasm | 2.4.2.-, 2.4.2.1 | ERR1022330.contigs.RAST.CDS.4205 or ERR1022330.contigs.RAST.CDS.3177 | -
3, 5-Bisphosphate Nucleotidase | H2O + adenosine 3,5-bismonophosphate(4-) => AMP + phosphate | cytoplasm | 3.1.3.7, 3.1.3.97 | ERR1022330.contigs.RAST.CDS.2590 | -
ATPcytidine 5-Phosphotransferase | ATP + Cytidine => ADP + CMP + H+ | cytoplasm | 2.7.1.213, 2.7.1.48 | ERR1022330.contigs.RAST.CDS.3751 or ERR1022330.contigs.RAST.CDS.2613 | -
cytidine kinase (GTP) | Cytidine + GTP => CMP + GDP + H+ | cytoplasm | 2.7.1.213, 2.7.1.48 | ERR1022330.contigs.RAST.CDS.2613 or ERR1022330.contigs.RAST.CDS.3751 | -
Cytidylate Kinase (CMP) | ATP + CMP <=> ADP + CDP | cytoplasm | 2.7.4.14, 2.7.4.25 | ERR1022330.contigs.RAST.CDS.971 or ERR1022330.contigs.RAST.CDS.1906 | -
Nucleoside-Diphosphate Kinase (ATP:CDP) | ATP + CDP <=> ADP + CTP | cytoplasm | 2.7.4.6 | ERR1022330.contigs.RAST.CDS.1213 | -
ribonucleoside-triphosphate reductase (CTP) | CTP + Reduced thioredoxin => dCTP + H2O + Oxidized thioredoxin | cytoplasm | 1.17.4.2 | ERR1022330.contigs.RAST.CDS.2011 | -
Nucleoside-Diphosphate Kinase (ATP:dCDP) | ATP + dCDP <=> ADP + dCTP | cytoplasm | 2.7.4.6 | ERR1022330.contigs.RAST.CDS.1213 | -
Cytidylate Kinase (dCMP) | ATP + dCMP <=> ADP + dCDP | cytoplasm | 2.7.4.13, 2.7.4.14, 2.7.4.25 | ERR1022330.contigs.RAST.CDS.971 or ERR1022330.contigs.RAST.CDS.1906 | -
Deoxyguanylate Kinase (dGMP:ATP) | ATP + dGMP <=> ADP + dGDP | cytoplasm | 2.7.4.12, 2.7.4.13, 2.7.4.8 | ERR1022330.contigs.RAST.CDS.1654 | -
Nucleoside-Diphosphate Kinase (ATP:dGDP) | ATP + dGDP <=> ADP + dGTP | cytoplasm | 2.7.4.6 | ERR1022330.contigs.RAST.CDS.1213 | -
Nucleoside triphosphate tripolyhydrolase | dGTP + H2O => Deoxyguanosine + triphosphate(5-) | cytoplasm | 3.1.5.1 | ERR1022330.contigs.RAST.CDS.948 | -
adenylate kinase (Inorganic triphosphate) | AMP + triphosphate(5-) <=> ADP + Diphosphate | cytoplasm | 2.7.4.3 | ERR1022330.contigs.RAST.CDS.1394 | -
Deoxyuridine Kinase (ATP:Deoxyuridine) | ATP + Deoxyuridine => ADP + dUMP + H+ | cytoplasm | 2.7.1.145, 2.7.1.21 | ERR1022330.contigs.RAST.CDS.2397 | -
Thymidylate Synthase | dUMP + 5,10-Methylenetetrahydrofolate => 7,8-Dihydrofolate + dTMP | cytoplasm | 2.1.1.45 | ERR1022330.contigs.RAST.CDS.1896 | -
DTMP Kinase | ATP + dTMP => ADP + dTDP | cytoplasm | 2.7.4.12, 2.7.4.13, 2.7.4.9 | - | -
Nucleoside-Diphosphate Kinase (ATP:dTDP) | ATP + dTDP <=> ADP + dTTP | cytoplasm | 2.7.4.6 | ERR1022330.contigs.RAST.CDS.1213 | -
Deoxyuridine Phosphorylase | Deoxyuridine + phosphate <=> 2-Deoxy-D-ribose 1-phosphate + uracil | cytoplasm | 2.4.2.1, 2.4.2.2, 2.4.2.3, 2.4.2.4 | ERR1022330.contigs.RAST.CDS.3177 or ERR1022330.contigs.RAST.CDS.4205 | -
IMP Dehydrogenase | H2O + IMP + NAD+ => H+ + NADH + Xanthosine 5-phosphate | cytoplasm | 1.1.1.205 | ERR1022330.contigs.RAST.CDS.887 or ERR1022330.contigs.RAST.CDS.2934 | -
GMP Synthase | ATP + L-glutamine + H2O + Xanthosine 5-phosphate => AMP + L-glutamate + GMP + 2 H+ + Diphosphate | cytoplasm | 6.3.5.2 | ERR1022330.contigs.RAST.CDS.155 or ERR1022330.contigs.RAST.CDS.1048 or ERR1022330.contigs.RAST.CDS.156 | -
Guanylate Kinase (GMP:ATP) | ATP + GMP <=> ADP + GDP | cytoplasm | 2.7.4.8 | ERR1022330.contigs.RAST.CDS.1654 | -
guanylate kinase (GMPdATP) | dATP + GMP <=> dADP + GDP | cytoplasm | 2.7.4.8 | ERR1022330.contigs.RAST.CDS.1654 | -
Nucleoside-Diphosphate Kinase (ATP:dADP) | ATP + dADP <=> ADP + dATP | cytoplasm | 2.7.4.6 | ERR1022330.contigs.RAST.CDS.1213 | -
ATP:AMP Phosphotransferase Ec:2.7.4.11 | ATP + dAMP(2-) <=> ADP + dADP | cytoplasm | 2.7.4.11 | ERR1022330.contigs.RAST.CDS.1394 | -
5-Nucleotidase (GMP) | GMP + H2O => Guanosine + phosphate | cytoplasm | 3.1.3.5 | ERR1022330.contigs.RAST.CDS.188 or ERR1022330.contigs.RAST.CDS.1010 | -
Guanosine ribohydrolase | Guanosine + H2O => Guanine + D-ribose | cytoplasm | 3.2.2.1 | ERR1022330.contigs.RAST.CDS.719 | -
5-Nucleotidase (XMP) | H2O + Xanthosine 5-phosphate => phosphate + xanthosine | cytoplasm | 3.1.3.5 | ERR1022330.contigs.RAST.CDS.188 or ERR1022330.contigs.RAST.CDS.1010 | -
Xanthosine hydrolase | H2O + xanthosine => D-ribose + Xanthine | cytoplasm | 3.2.2.8 | ERR1022330.contigs.RAST.CDS.719 | -
Inosine hydrolase | H2O + Inosine => Hypoxanthine + D-ribose | cytoplasm | 3.2.2.8 | ERR1022330.contigs.RAST.CDS.719 | -
Nucleoside-Diphosphate Kinase (ATP:GDP) | ATP + GDP <=> ADP + GTP | cytoplasm | 2.7.4.6 | ERR1022330.contigs.RAST.CDS.1213 | -
Nucleoside-Diphosphate Kinase (ATP:UDP) | ATP + UDP <=> ADP + UTP | cytoplasm | 2.7.4.6 | ERR1022330.contigs.RAST.CDS.1213 | -
CTP Synthase (NH3) | ATP + Ammonium + UTP => ADP + CTP + 2 H+ + phosphate | cytoplasm | 6.3.4.2 | ERR1022330.contigs.RAST.CDS.206 | -
UTPcytidine 5-phosphotransferase | Cytidine + UTP => CMP + H+ + UDP | cytoplasm | 2.7.1.48 | ERR1022330.contigs.RAST.CDS.3751 or ERR1022330.contigs.RAST.CDS.2613 | -
ribonucleoside-triphosphate reductase (UTP) | Reduced thioredoxin + UTP => dUTP + H2O + Oxidized thioredoxin | cytoplasm | 1.17.4.2 | ERR1022330.contigs.RAST.CDS.2011 | -
Nucleoside-Diphosphate Kinase (ATP:dUDP) | ATP + dUDP <=> ADP + dUTP | cytoplasm | 2.7.4.6 | ERR1022330.contigs.RAST.CDS.1213 | -
5-Nucleotidase (dAMP) | dAMP(2-) + H2O => 2-deoxyadenosine + phosphate | cytoplasm | 3.1.3.5, 3.1.3.89 | ERR1022330.contigs.RAST.CDS.1010 or ERR1022330.contigs.RAST.CDS.188 | -
5-Nucleotidase (AMP) | AMP + H2O => Adenosine + phosphate | cytoplasm | 3.1.3.5 | ERR1022330.contigs.RAST.CDS.188 or ERR1022330.contigs.RAST.CDS.1010 | -
5-Nucleotidase (dGMP) | dGMP + H2O => Deoxyguanosine + phosphate | cytoplasm | 3.1.3.5, 3.1.3.89 | ERR1022330.contigs.RAST.CDS.1010 or ERR1022330.contigs.RAST.CDS.188 | -
guanosine-3,5-bis(diphosphate) 3-diphosphatase | H2O + Guanosine 3,5-bis(diphosphate) => GDP + Diphosphate | cytoplasm | 3.1.7.2 | ERR1022330.contigs.RAST.CDS.2863 | -
ribonucleoside-triphosphate reductase (ATP) | ATP + Reduced thioredoxin => dATP + H2O + Oxidized thioredoxin | cytoplasm | 1.17.4.2 | ERR1022330.contigs.RAST.CDS.2011 | -
ribonucleoside-triphosphate reductase (GTP) | GTP + Reduced thioredoxin => dGTP + H2O + Oxidized thioredoxin | cytoplasm | 1.17.4.2 | ERR1022330.contigs.RAST.CDS.2011 | -
Sulfate Adenylyltransferase | ATP + H+ + sulfate => 5-adenylyl sulfate(2-) + Diphosphate | cytoplasm | 2.7.7.4 | ERR1022330.contigs.RAST.CDS.2593 or ERR1022330.contigs.RAST.CDS.2594 | -
Adenylyl-Sulfate Kinase | 5-adenylyl sulfate(2-) + ATP => ADP + H+ + Phosphoadenosine phosphosulfate | cytoplasm | 2.7.1.25 | ERR1022330.contigs.RAST.CDS.2592 | -
Thymidine Kinase (ATP:Thymidine) | ATP + Thymidine => ADP + dTMP + H+ | cytoplasm | 2.7.1.145, 2.7.1.21 | ERR1022330.contigs.RAST.CDS.2397 | -
uridylate kinase (UMP) | ATP + UMP => ADP + UDP | cytoplasm | 2.7.4.22 | - | -
ITPcytidine 5-phosphotransferase | Cytidine + ITP(3-) => CMP + H+ + IDP(3-) | cytoplasm | 2.7.4.14 | ERR1022330.contigs.RAST.CDS.971 or ERR1022330.contigs.RAST.CDS.1906 | -
Nucleoside-Diphosphate Kinase (ATP:IDP) | ATP + IDP(3-) <=> ADP + ITP(3-) | cytoplasm | 2.7.4.6 | ERR1022330.contigs.RAST.CDS.1213 | -